MapMan bin: Protein homeostasis > ubiquitin-proteasome system > 26S proteasome > 19S regulatory particle > ATPase components > regulatory component RPT3
Species: Vanilla planifolia
Database: MapMan bin assignment (PLAZA 5.0)
Identifier: 19.2.5.2.1.3
Parent bin: Protein homeostasis > ubiquitin-proteasome system > 26S proteasome > 19S regulatory particle > ATPase components

Genes assigned to this bin (1):
- HPP92_019047
